Organism: Tribolium castaneum. Proteins placed by automatic annotation (unreviewed entries).

Sub-pathway: phosphatidylglycerol from CDP-diacylglycerol
Step 1 of 2: CDP-diacylglycerol--glycerol-3-phosphate 1-phosphatidyltransferase (EC 2.7.8.5). Genes: AUGUSTUS-3.0.2_05756 (TcasGA2_TC005756, D6WWG3)
  a CDP-1,2-diacyl-sn-glycerol + sn-glycerol 3-phosphate = a 1,2-diacyl-sn-glycero-3-phospho-(1'-sn-glycero-3'-phosphate) + CMP + H(+) [RHEA:12593]

Pathway: phosphatidylglycerol biosynthesis (phospholipid metabolism) in Tribolium castaneum.
